Lipoprotein biosynthesis (N-acyl transfer) in Mycolicibacterium thermoresistibile ATCC 19527

Class: Protein modification. Proteins placed by automatic annotation (unreviewed entries).

Member: apolipoprotein N-acyltransferase (EC 2.3.1.269). Genes: lnt (KEK_01710, G7CBH6), lnt (KEK_02035, G7CBR3)
  N-terminal S-1,2-diacyl-sn-glyceryl-L-cysteinyl-[lipoprotein] + a glycerophospholipid = N-acyl-S-1,2-diacyl-sn-glyceryl-L-cysteinyl-[lipoprotein] + a 2-acyl-sn-glycero-3-phospholipid + H(+) [RHEA:48228]
